AGORA2 Murimonas intestini DSM 26524: Thiamine metabolism
Organism: Murimonas intestini DSM 26524
6 reactions and 6 genes.
Reactions are grouped by the subsystem they have in other AGORA2 strains.

reaction | equation | compartment | EC | gene rule | PMID
HETZK: hydroxyethylthiazole kinase | 4-Methyl-5-(2-hydroxyethyl)-thiazole + ATP => 4-Methyl-5-(2-phosphoethyl)-thiazole + ADP + H+ | cytoplasm | 2.7.1.50 | C7383_RS06050 | -
TMPPP: thiamine-phosphate diphosphorylase | 2-Methyl-4-amino-5-hydroxymethylpyrimidine diphosphate + 4-Methyl-5-(2-phosphoethyl)-thiazole + H+ => Diphosphate + Thiamin monophosphate | cytoplasm | 2.5.1.3 | C7383_RS06045 | -
HMPK1: hydroxymethylpyrimidine kinase (ATP) | 4-Amino-5-hydroxymethyl-2-methylpyrimidine + ATP => 4-Amino-2-methyl-5-phosphomethylpyrimidine + ADP + H+ | cytoplasm | 2.7.1.49 | C7383_RS06035 | -
PMPK: phosphomethylpyrimidine kinase | 4-Amino-2-methyl-5-phosphomethylpyrimidine + ATP => 2-Methyl-4-amino-5-hydroxymethylpyrimidine diphosphate + ADP | cytoplasm | 2.7.4.7 | C7383_RS06035 | -
THZPSN: thiazole phosphate synthesis | ATP + L-cysteine + 1-deoxy-D-xylulose 5-phosphate + L-tyrosine => 4-Hydroxy-benzyl alcohol + 4-Methyl-5-(2-phosphoethyl)-thiazole + L-alanine + AMP + CO2 + H2O + H+ + Diphosphate | cytoplasm | - | unknown genes and (C7383_RS07935 or C7383_RS06615) and unknown gene | -
TMDPK: Thiamin Pyrophosphokinase (Ec 2.7.6.2) | ATP + Thiamin => AMP + H+ + Thiamine diphosphate | cytoplasm | 2.7.6.2 | C7383_RS19725 | -

Genes: C7383_RS06050, C7383_RS06035, C7383_RS07935, C7383_RS06615, C7383_RS19725, C7383_RS06045